AGORA2 Enterobacter roggenkampii 35734: Ascorbate and aldarate metabolism
Organism: Enterobacter roggenkampii 35734
6 reactions and 4 genes.

1. L-ascorbate 6-phosphate lactonase (ASCBPL), EC 3.1.1.-
   L-ascorbate-6-phosphate + H2O → 3-keto-L-gulonate-6-phosphate + H+  (cytosol)
   Genes: LI67_RS03110

2. galactarate dehydratase (GALCTD), EC 4.2.1.42
   D-Galactarate → 5-Dehydro-4-deoxy-D-glucarate + H2O  (cytosol)
   Genes: LI67_RS21025

3. 5-dehydro-4-deoxyglucarate aldolase (GLCRAL), EC 4.1.2.20
   5-Dehydro-4-deoxy-D-glucarate → 2-Hydroxy-3-oxopropanoate + Pyruvate  (cytosol)
   Genes: LI67_RS21020

4. 2-dehydro-3-deoxyglucarate aldolase (EC 4.1.2.20) (2DH3DGLCA)
   2-Hydroxy-3-oxopropanoate + Pyruvate ⇌ 2-Dehydro-3-deoxy-D-glucarate  (cytosol)
   Genes: LI67_RS21020

5. glucarate dehydratase (GLCRD), EC 4.2.1.40
   D-glucarate(2-) → 5-Dehydro-4-deoxy-D-glucarate + H2O  (cytosol)
   Genes: LI67_RS19015

6. D-glucarate hydro-lyase (GLCRHL), EC 4.2.1.40
   D-glucarate(2-) → 2-Dehydro-3-deoxy-D-glucarate + H2O  (cytosol)
   Genes: LI67_RS19015

Genes: LI67_RS21020, LI67_RS03110, LI67_RS21025, LI67_RS19015